Receptor: AT5G24080
Organism: Arabidopsis thaliana

Ligands in cell-cell communication lists:
- AT1G24140: listed by PlantPhoneDB; from orthologs
- AT1G59970: listed by PlantPhoneDB; from orthologs
- MMP: listed by PlantPhoneDB; from orthologs